Organism: Mycolicibacterium flavescens. Proteins placed by automatic annotation (unreviewed entries).

Sub-pathway: spermidine from putrescine
Step 1 of 1: spermidine synthase (EC 2.5.1.16). Genes: speE (BHQ18_01275, A0A1E3RRC8)
  S-adenosyl 3-(methylsulfanyl)propylamine + putrescine = S-methyl-5'-thioadenosine + spermidine + H(+) [RHEA:12721]

Pathway: spermidine biosynthesis (amine and polyamine biosynthesis) in Mycolicibacterium flavescens.
